Organism: Ilumatobacter coccineus YM16-304, genome GCF_000348785.1 (Actinomycetota); 1 of 37 orthologous groups of one pathway present.

- SctG, Type III secretion system pilotin YscW/InvH/MxiM, SctG/YbaY family (COG3126): YM304_RS12805 (WP_015442117.1, 281 aa)
Not found in this genome: FlgN (COG3418), MltE (COG0741), LcrH (COG6021), LcrQ (COG6030), SctA (COG6009), SctB (COG6010), SctD (COG6011), SctE (COG5613), SctF (COG6012), SctI (COG6013), SctJ (COG4669), SctK (COG6014), SctL (COG1317), SctN (COG1157), SctO (COG6015), SctP (COG6016), SctQ (COG1886), SctR (COG4790), SctS (COG4794), SctT (COG4791), SctU (COG4792), SctV (COG4789), SctW (COG6017), SycN (COG6023), TyeA (COG6024), YlqH (COG2257), YopE (COG6025), YopH (COG5599), YopM (COG4886), YopP (COG6026), YopR (COG6028), YopT (COG6029), YscB (COG6020), YscE (COG6019), YscG (COG6018), YscX (COG6022)

Pathway or system: Type III secretion system.
